Phospholipid metabolism in Sphingorhabdus contaminans

Class: Lipid metabolism. Proteins placed by automatic annotation (unreviewed entries).

Member: acyl phosphate:glycerol-3-phosphate acyltransferase (EC 2.3.1.275). Genes: plsY (FOM92_04405, A0A553WJ07)
  an acyl phosphate + sn-glycerol 3-phosphate = a 1-acyl-sn-glycero-3-phosphate + phosphate [RHEA:34075]
Member: phosphate acyltransferase (EC 2.3.1.274). Genes: plsX (FOM92_09525, A0A553WD08)
  a fatty acyl-[ACP] + phosphate = an acyl phosphate + holo-[ACP] [RHEA:42292]
